Porphyrin metabolism - Buteo buteo (common buzzard)
KEGG pathway bbut00860
Organism: Buteo buteo (common buzzard) (Eukaryotes > Animals > Birds > Accipitriformes)
The steps and any description are KEGG's general ones. This genome's genes are matched to them by orthology.
Only part of this genome's gene assignments is listed here.
Class: Metabolism > Metabolism of cofactors and vitamins

Porphyrins are a group of chemical compounds with the backbone ring structure consisting of four linked pyrrole units. Metal complexes of porphyrins, as well as those of corrinoids with the one-carbon shorter ring structure, play important biological roles. They include iron-containing heme, magnesium-containing chlorophyll, nickel-containing coenzyme F430 and cobalt-containing cobamide (such as vitamin B12 coenzyme) as shown in this map.

## Heme biosynthesis, animals and fungi, glycine => heme (module M00868, complete in this genome)
1) Glycine => 5-Aminolevulinate. Succinyl-CoA + Glycine <=> 5-Aminolevulinate + CoA + CO2 (R00830, EC 2.3.1.37). Catalysed by 5-aminolevulinate synthase: ALAS1 (142042724).
2) 5-Aminolevulinate => Porphobilinogen. 2 5-Aminolevulinate <=> Porphobilinogen + 2 H2O (R00036, EC 4.2.1.24). Catalysed by porphobilinogen synthase: ALAD (142043685).
3) Porphobilinogen => Hydroxymethylbilane. 4 Porphobilinogen + H2O <=> Hydroxymethylbilane + 4 Ammonia (R00084, EC 2.5.1.61). Catalysed by hydroxymethylbilane synthase: HMBS (142034284).
4) Hydroxymethylbilane => Uroporphyrinogen III. Hydroxymethylbilane <=> Uroporphyrinogen III + H2O (R03165, EC 4.2.1.75). Catalysed by uroporphyrinogen-III synthase: UROS (142030431).
5) Uroporphyrinogen III => Coproporphyrinogen III. Uroporphyrinogen III <=> Coproporphyrinogen III + 4 CO2 (R03197, EC 4.1.1.37). Catalysed by uroporphyrinogen decarboxylase: UROD (142036161).
6) Coproporphyrinogen III => Protoporphyrinogen IX. Coproporphyrinogen III + Oxygen <=> Protoporphyrinogen IX + 2 CO2 + 2 H2O (R03220, EC 1.3.3.3). Catalysed by coproporphyrinogen III oxidase: CPOX (142033815).
7) Protoporphyrinogen IX => Protoporphyrin. Protoporphyrinogen IX + 3 Oxygen <=> Protoporphyrin + 3 Hydrogen peroxide (R03222, EC 1.3.3.4). Catalysed by protoporphyrinogen/coproporphyrinogen III oxidase: PPOX (142036899).
8) Protoporphyrin => Heme. Protoporphyrin + Fe2+ <=> Heme + 2 H+ (R00310, EC 4.98.1.1). Catalysed by protoporphyrin/coproporphyrin ferrochelatase: FECH (142027494).

## Heme biosynthesis, bacteria, glutamyl-tRNA => coproporphyrin III => heme (module M00926, partly present)
1) L-Glutamyl-tRNA(Glu) => (S)-4-Amino-5-oxopentanoate. Reaction R04109.
2) (S)-4-Amino-5-oxopentanoate => 5-Aminolevulinate. Reaction R02272.
3) 5-Aminolevulinate => Porphobilinogen. Reaction R00036 (ALAD), as in step 2 of module M00868.
4) Porphobilinogen => Hydroxymethylbilane. Reaction R00084 (HMBS), as in step 3 of module M00868.
5) Hydroxymethylbilane => Uroporphyrinogen III. Reaction R03165 (UROS), as in step 4 of module M00868.
6) Uroporphyrinogen III => Coproporphyrinogen III. Reaction R03197 (UROD), as in step 5 of module M00868.
7) Coproporphyrinogen III => Coproporphyrin III. Coproporphyrinogen III + 3 Oxygen <=> Coproporphyrin III + 3 Hydrogen peroxide (R04178, EC 1.3.3.15). Catalysed by protoporphyrinogen/coproporphyrinogen III oxidase: PPOX.
8) Coproporphyrin III => Fe-coproporphyrin III. Fe-coproporphyrin III + 2 H+ <=> Coproporphyrin III + Fe2+ (R11329, EC 4.99.1.9). Catalysed by protoporphyrin/coproporphyrin ferrochelatase: FECH.
9) Fe-coproporphyrin III => Heme. Reaction R11522.

## Further reactions
- L-Glutamate => L-Glutamyl-tRNA(Glu). tRNA(Glu) + L-Glutamate + ATP <=> L-Glutamyl-tRNA(Glu) + Diphosphate + AMP (R05578, EC 6.1.1.17). Catalysed by glutamyl-tRNA synthetase: EARS2 (142045402); bifunctional glutamyl/prolyl-tRNA synthetase: EPRS1 (142037908).
- Cob(II)yrinate a,c diamide => Adenosyl cobyrinate a,c diamide. 2 ATP + 2 Cob(II)yrinate a,c diamide + [Reduced NADPH---hemoprotein reductase] <=> 2 Triphosphate + 2 Adenosyl cobyrinate a,c diamide + [Oxidized NADPH---hemoprotein reductase] (R12184, EC 2.5.1.17). Catalysed by cob(I)alamin adenosyltransferase: MMAB (142037136).
- Cob(I)yrinate a,c diamide => Adenosyl cobyrinate a,c diamide. Cob(I)yrinate a,c diamide + ATP <=> Adenosyl cobyrinate a,c diamide + Triphosphate (R05220, EC 2.5.1.17). Catalysed by cob(I)alamin adenosyltransferase: MMAB.
- Uroporphyrinogen I => Coproporphyrinogen I. Uroporphyrinogen I <=> Coproporphyrinogen I + 4 CO2 (R04972, EC 4.1.1.37). Catalysed by uroporphyrinogen decarboxylase: UROD.
- Heme <=> Biliverdin + Fe2+. Heme + 3 [Reduced NADPH---hemoprotein reductase] + 3 Oxygen <=> Biliverdin + CO + Fe2+ + 3 [Oxidized NADPH---hemoprotein reductase] + 3 H2O (R00311, EC 1.14.14.18). Catalysed by heme oxygenase 1: HMOX1 (142041926).
- Fe2+ => Fe3+. Oxygen + 4 Fe2+ + 4 H+ <=> 4 Fe3+ + 2 H2O (R00078, EC 1.16.3.1). Catalysed by ceruloplasmin: CP (142032505); hephaestin: HEPHL1 (142041357), HEPH (142043273); frataxin: FXN (142027229).
- Biliverdin => Bilirubin. Bilirubin + NAD+ <=> Biliverdin + NADH + H+ (R02391, EC 1.3.1.24). Catalysed by biliverdin reductase: BLVRA (142043429).
- Bilirubin => Bilirubin beta-diglucuronide. 2 UDP-glucuronate + Bilirubin <=> 2 UDP + Bilirubin beta-diglucuronide (R02389, EC 2.4.1.17). Catalysed by glucuronosyltransferase: 142031308, 142031545, 142031597, 142033371.
- Bilirubin beta-diglucuronide => D-Urobilinogen. Bilirubin beta-diglucuronide + 2 H2O + 3 Reduced acceptor <=> D-Urobilinogen + 2 D-Glucuronate + 3 Acceptor (R04979, EC 3.2.1.31). Catalysed by beta-glucuronidase: GUSB (142033039).
- Biliverdin => Bilirubin. Bilirubin + NADP+ <=> Biliverdin + NADPH + H+ (R02393, EC 1.3.1.24). Catalysed by biliverdin reductase: BLVRA.
- Heme => Cytochrome c. Cytochrome c <=> Apocytochrome c + Heme (R02480, EC 4.4.1.17). Catalysed by cytochrome c heme-lyase: HCCS (142036036).
- Heme => Heme O. Heme + H2O + trans,trans-Farnesyl diphosphate <=> Heme O + Diphosphate (R07411, EC 2.5.1.141). Catalysed by heme o synthase: COX10 (142038917).
- Cob(I)alamin => Cobamide coenzyme. ATP + Cob(I)alamin <=> Triphosphate + Cobamide coenzyme (R01492, EC 2.5.1.17). Catalysed by cob(I)alamin adenosyltransferase: MMAB.
- Cobinamide => Adenosyl cobinamide. ATP + Cobinamide <=> Triphosphate + Adenosyl cobinamide (R07268, EC 2.5.1.17). Catalysed by cob(I)alamin adenosyltransferase: MMAB.

## Modules complete in this genome
- Heme biosynthesis, animals and fungi, glycine => heme (M00868)
